EMBL GEMs Sphingobacterium spiritivorum ATCC 33861: Valine, leucine and isoleucine degradation
Organism: Sphingobacterium spiritivorum ATCC 33861
5 reactions and 3 genes.
The model file names no subsystems; reactions are grouped by the subsystem or pathway that their identifiers have in BiGG, VMH, KEGG or MetaCyc, so a group may be only a fragment of its pathway.

1. 3-hydroxyacyl-CoA dehydratase (3-hydroxyisobutyryl-CoA) (mitochondria), EC 4.2.1.17
   H2O + 2-Methylprop-2-enoyl-CoA => (S)-3-Hydroxyisobutyryl-CoA  (cytosol)

2. 2 Methylprop 2 enoyl CoA  2 Methylbut 2 enoyl CoA, EC 4.2.1.17
   H2O + Trans-2-Methylbut-2-enoyl-CoA <=> (S)-3-Hydroxy-2-methylbutyryl-CoA  (cytosol)
   Genes: I6J01_RS07305

3. 3 hydroxyacyl CoA dehydrogenase  2 Methylacetoacetyl CoA, EC 1.1.1.35
   NAD+ + (S)-3-Hydroxy-2-methylbutyryl-CoA <=> H+ + NADH + 2-Methyl-3-acetoacetyl-CoA  (cytosol)
   Genes: I6J01_RS06490

4. 2-Methylacetyl-CoA thiolase, EC 2.3.1.9
   CoA + 2-Methyl-3-acetoacetyl-CoA => Acetyl-CoA + Propanoyl-CoA  (cytosol)
   Genes: I6J01_RS06485

5. 2-oxoisovalerate dehydrogenase (acylating; 3-methyl-2-oxopentanoate), EC 1.2.1.25
   (S)-3-Methyl-2-oxopentanoate + CoA + NAD+ => CO2 + NADH + 2-Methylbutanoyl-CoA  (cytosol)

Genes: I6J01_RS07305, I6J01_RS06490, I6J01_RS06485